Organism: Corynebacterium endometrii. Proteins placed by automatic annotation (unreviewed entries).

Sub-pathway: betaine aldehyde from choline (cytochrome c reductase route)
Step 1 of 1: choline dehydrogenase (EC 1.1.99.1). Genes: betA (CENDO_00685, A0A4P7QFN1)
  choline + A = betaine aldehyde + AH2 [RHEA:17433]

Pathway: betaine biosynthesis via choline pathway (amine and polyamine biosynthesis) in Corynebacterium endometrii.
